Biosynthesis of various plant secondary metabolites - Paenibacillus durus
KEGG pathway pdu00999
Organism: Paenibacillus durus (Prokaryotes > Bacteria > Bacilli > Paenibacillus)
Projected from a reference pathway through KEGG orthologs, so not all of it need apply to this organism.
Class: Metabolism > Biosynthesis of other secondary metabolites

[Reactions]
  L-Methionine => S-Adenosyl-L-methionine. Orthophosphate + Diphosphate + S-Adenosyl-L-methionine <=> ATP + L-Methionine + H2O (R00177, EC 2.5.1.6). Catalysed by S-adenosylmethionine synthetase: PDUR_20245, PDUR_25320.
  cis-beta-D-Glucosyl-2-hydroxycinnamate => cis-2-Hydroxycinnamate. cis-beta-D-Glucosyl-2-hydroxycinnamate + H2O <=> cis-2-Hydroxycinnamate + D-Glucose (R04998, EC 3.2.1.21). Catalysed by beta-glucosidase: PDUR_11730; beta-glucosidase: PDUR_09100.
  3-Dehydroshikimate => 3,5-Dehydroshikimate. 3-Dehydroshikimate + NADP+ <=> 3,5-Dehydroshikimate + NADPH + H+ (R12885, EC 1.1.1.25). Catalysed by shikimate dehydrogenase: PDUR_08620.
